Glycerophospholipid metabolism in Aerococcus suis

Class: Membrane lipid metabolism. Proteins placed by automatic annotation (unreviewed entries).

Member: glycerol-3-phosphate dehydrogenase [NAD(P)(+)] (EC 1.1.1.94); glycerol-3-phosphate dehydrogenase (NAD(+)) (EC 1.1.1.8). Genes: gpsA (SAMN04487984_1182, A0A1W1Z7W7)
  sn-glycerol 3-phosphate + NAD(+) = dihydroxyacetone phosphate + NADH + H(+) [RHEA:11092]
  sn-glycerol 3-phosphate + NADP(+) = dihydroxyacetone phosphate + NADPH + H(+) [RHEA:11096]
